Organism: Mus musculus (translated from human by orthology)
Evidence: text mining, prediction, high-throughput screens or automatic expansion of pathway diagrams; not curated as such by hand

Text-mined or predicted regulation:
1. Transcription factors without a cited paper, each regulates transcription of [this gene product]: Ctcf, Egr1, Ets1, Fos, Znf263 [PAZAR, DoRothEA confidence D]; Gata1, Gata2, Tal1 [ENCODE-proximal]; Nfya, Nfyb, Pknox1, Six5, Znf143 [ReMap, DoRothEA confidence D]; Tead2 [ARACNe-GTEx, ReMap, DoRothEA confidence C]

Target: Plekha4
Identifier: A0A1B0GRV6